Organism: Nitrosospira multiformis ATCC 25196. Proteins placed by automatic annotation (unreviewed entries).

Sub-pathway: CoA from (R)-pantothenate
Step 3 of 5: phosphopantothenoylcysteine decarboxylase (EC 4.1.1.36); phosphopantothenate--cysteine ligase (CTP) (EC 6.3.2.5). Genes: coaBC (Nmul_A2137, Q2Y741)
  N-[(R)-4-phosphopantothenoyl]-L-cysteine + H(+) = (R)-4'-phosphopantetheine + CO2 [RHEA:16793]
  (R)-4'-phosphopantothenate + L-cysteine + CTP = N-[(R)-4-phosphopantothenoyl]-L-cysteine + CMP + diphosphate + H(+) [RHEA:19397]

Pathway: coenzyme A biosynthesis (cofactor biosynthesis) in Nitrosospira multiformis ATCC 25196.
